L-lysine degradation via saccharopine pathway in Microbotryum intermedium

Class: Amino-acid degradation. Proteins placed by automatic annotation (unreviewed entries).

Other members. Genes: BQ2448_6714 (A0A238FKG6)
